# Lipoic acid metabolism - Arthrobacter oryzae
KEGG pathway aod00785
Organism: Arthrobacter oryzae (Prokaryotes > Bacteria > Actinomycetota > Arthrobacter)
Genes are placed on KEGG's reference pathway by orthology. The organism may not use every step.
Class: Metabolism > Metabolism of cofactors and vitamins

Pyruvate oxidation, pyruvate => acetyl-CoA (module M00307, complete in this genome):
1) Pyruvate + Thiamin diphosphate => 2-(alpha-Hydroxyethyl)thiamine diphosphate. Pyruvate + Thiamin diphosphate <=> 2-(alpha-Hydroxyethyl)thiamine diphosphate + CO2 (R00014, EC 1.2.4.1). Catalysed by pyruvate dehydrogenase E1 component subunit alpha: pdhA (Q8Z05_10540); pyruvate dehydrogenase E1 component subunit beta: Q8Z05_10535; pyruvate dehydrogenase E1 component: aceE (Q8Z05_04040), aceE (Q8Z05_20485).
2) 2-(alpha-Hydroxyethyl)thiamine diphosphate + Enzyme N6-(lipoyl)lysine <=> [Dihydrolipoyllysine-residue acetyltransferase] S-acetyldihydrolipoyllysine + Thiamin diphosphate (R03270, EC 1.2.4.1). Catalysed by pyruvate dehydrogenase E1 component subunit alpha: pdhA; pyruvate dehydrogenase E1 component subunit beta: Q8Z05_10535; pyruvate dehydrogenase E1 component: aceE.
3) [Dihydrolipoyllysine-residue acetyltransferase] S-acetyldihydrolipoyllysine => Acetyl-CoA + Enzyme N6-(dihydrolipoyl)lysine. Acetyl-CoA + Enzyme N6-(dihydrolipoyl)lysine <=> CoA + [Dihydrolipoyllysine-residue acetyltransferase] S-acetyldihydrolipoyllysine (R02569, EC 2.3.1.12). Catalysed by pyruvate dehydrogenase E2 component (dihydrolipoyllysine-residue acetyltransferase): Q8Z05_10530, sucB (Q8Z05_15835).
Alternative to steps 1-3: Pyruvate => Acetyl-CoA. Pyruvate + CoA + NAD+ <=> Acetyl-CoA + CO2 + NADH + H+ (R00209, EC 1.2.1.104). Catalysed by pyruvate dehydrogenase E1 component subunit alpha: pdhA; pyruvate dehydrogenase E1 component subunit beta: Q8Z05_10535; pyruvate dehydrogenase E1 component: aceE; dihydrolipoyl dehydrogenase: lpdA (Q8Z05_15840); pyruvate dehydrogenase E2 component (dihydrolipoyllysine-residue acetyltransferase): Q8Z05_10530, sucB.
4) Enzyme N6-(dihydrolipoyl)lysine <=> Enzyme N6-(lipoyl)lysine. Enzyme N6-(dihydrolipoyl)lysine + NAD+ <=> Enzyme N6-(lipoyl)lysine + NADH + H+ (R07618, EC 1.8.1.4). Catalysed by dihydrolipoyl dehydrogenase: lpdA.

Lipoic acid biosynthesis, plants and bacteria, octanoyl-ACP => dihydrolipoyl-E2/H (module M00881, complete in this genome):
1) Octanoyl-[acp] => [Lipoyl-carrier protein E2]-N6-octanoyl-L-lysine. Octanoyl-[acp] + Lipoyl-carrier protein E2 <=> [Lipoyl-carrier protein E2]-N6-octanoyl-L-lysine + Acyl-carrier protein (R12427, EC 2.3.1.181). Catalysed by lipoyl(octanoyl) transferase: lipB (Q8Z05_15795).
2) [Lipoyl-carrier protein E2]-N6-octanoyl-L-lysine => Enzyme N6-(dihydrolipoyl)lysine. [Lipoyl-carrier protein E2]-N6-octanoyl-L-lysine + [Fe-S] cluster scaffold protein carrying a [4Fe-4S]2+ cluster + 2 S-Adenosyl-L-methionine + 2 Reduced [2Fe-2S] ferredoxin + 8 H+ <=> Enzyme N6-(dihydrolipoyl)lysine + [Fe-S] cluster scaffold protein + 2 Hydrogen sulfide + 4 Fe2+ + 2 L-Methionine + 2 5'-Deoxyadenosine + 2 Oxidized [2Fe-2S] ferredoxin (R12423, EC 2.8.1.8). Catalysed by lipoyl synthase: lipA (Q8Z05_15790), lipA (Q8Z05_08350).
3) From the substrate of step 1: Octanoyl-[acp] => [Glycine cleavage system H]-N6-octanoyl-L-lysine. Octanoyl-[acp] + Glycine cleavage system H <=> [Glycine cleavage system H]-N6-octanoyl-L-lysine + Acyl-carrier protein (R12428, EC 2.3.1.181). Catalysed by lipoyl(octanoyl) transferase: lipB.
4) [Glycine cleavage system H]-N6-octanoyl-L-lysine => Dihydrolipoylprotein. [Glycine cleavage system H]-N6-octanoyl-L-lysine + [Fe-S] cluster scaffold protein carrying a [4Fe-4S]2+ cluster + 2 S-Adenosyl-L-methionine + 2 Reduced [2Fe-2S] ferredoxin + 8 H+ <=> Dihydrolipoylprotein + [Fe-S] cluster scaffold protein + 2 Hydrogen sulfide + 4 Fe2+ + 2 L-Methionine + 2 5'-Deoxyadenosine + 2 Oxidized [2Fe-2S] ferredoxin (R12424, EC 2.8.1.8). Catalysed by lipoyl synthase: lipA.

Glycine cleavage system (module M00621, complete in this genome):
1) Glycine + Lipoylprotein <=> [Protein]-S8-aminomethyldihydrolipoyllysine + CO2 (R03425, EC 1.4.4.2). Catalysed by glycine cleavage system P protein (glycine dehydrogenase): gcvP (Q8Z05_11790).
2) [Protein]-S8-aminomethyldihydrolipoyllysine + Tetrahydrofolate <=> Dihydrolipoylprotein + 5,10-Methylenetetrahydrofolate + Ammonia (R04125, EC 2.1.2.10). Catalysed by glycine cleavage system T protein (aminomethyltransferase): gcvT (Q8Z05_11795).
3) Dihydrolipoylprotein <=> Lipoylprotein. Dihydrolipoylprotein + NAD+ <=> Lipoylprotein + NADH + H+ (R03815, EC 1.8.1.4). Catalysed by dihydrolipoyl dehydrogenase: lpdA.
4) From the substrate of step 2: Glycine + Tetrahydrofolate => Ammonia + 5,10-Methylenetetrahydrofolate. Glycine + Tetrahydrofolate + NAD+ <=> 5,10-Methylenetetrahydrofolate + Ammonia + CO2 + NADH + H+ (R01221, EC 1.4.1.27). Catalysed by glycine cleavage system P protein (glycine dehydrogenase): gcvP; dihydrolipoyl dehydrogenase: lpdA; glycine cleavage system T protein (aminomethyltransferase): gcvT; glycine cleavage system H protein: gcvH (Q8Z05_11800), gcvH (Q8Z05_15485).

Further reactions:
Dihydrolipoylprotein => Enzyme N6-(dihydrolipoyl)lysine. Dihydrolipoylprotein + Lipoyl-carrier protein E2 <=> Glycine cleavage system H + Enzyme N6-(dihydrolipoyl)lysine (R12432, EC 2.3.1.204). Catalysed by lipoyl-[GcvH]:protein N-lipoyltransferase: Q8Z05_19765.
Links Enzyme N6-(dihydrolipoyl)lysine + 2-Methylpropanoyl-CoA and [Dihydrolipoyllysine-residue (2-methylpropanoyl)transferase] S-(2-methylpropanoyl)dihydrolipoyllysine. 2-Methylpropanoyl-CoA + Enzyme N6-(dihydrolipoyl)lysine <=> CoA + [Dihydrolipoyllysine-residue (2-methylpropanoyl)transferase] S-(2-methylpropanoyl)dihydrolipoyllysine (R02662, EC 2.3.1.168). Catalysed by 2-oxoisovalerate dehydrogenase E2 component (dihydrolipoyl transacylase): Q8Z05_02895, Q8Z05_14685, Q8Z05_07265.
Links Enzyme N6-(dihydrolipoyl)lysine + (S)-2-Methylbutanoyl-CoA and [Dihydrolipoyllysine-residue (2-methylpropanoyl)transferase] S-(2-methylbutanoyl)dihydrolipoyllysine. (S)-2-Methylbutanoyl-CoA + Enzyme N6-(dihydrolipoyl)lysine <=> CoA + [Dihydrolipoyllysine-residue (2-methylpropanoyl)transferase] S-(2-methylbutanoyl)dihydrolipoyllysine (R03174, EC 2.3.1.168). Catalysed by 2-oxoisovalerate dehydrogenase E2 component (dihydrolipoyl transacylase): Q8Z05_02895, Q8Z05_14685, Q8Z05_07265.
Links Enzyme N6-(dihydrolipoyl)lysine + 3-Methylbutanoyl-CoA and [Dihydrolipoyllysine-residue (2-methylpropanoyl)transferase] S-(3-methylbutanoyl)dihydrolipoyllysine. 3-Methylbutanoyl-CoA + Enzyme N6-(dihydrolipoyl)lysine <=> CoA + [Dihydrolipoyllysine-residue (2-methylpropanoyl)transferase] S-(3-methylbutanoyl)dihydrolipoyllysine (R04097, EC 2.3.1.168). Catalysed by 2-oxoisovalerate dehydrogenase E2 component (dihydrolipoyl transacylase): Q8Z05_02895, Q8Z05_14685, Q8Z05_07265.
2-Oxoglutarate + Thiamin diphosphate => 3-Carboxy-1-hydroxypropyl-ThPP. 2-Oxoglutarate + Thiamin diphosphate <=> 3-Carboxy-1-hydroxypropyl-ThPP + CO2 (R00621, EC 1.2.4.2). Catalysed by multifunctional 2-oxoglutarate metabolism enzyme: Q8Z05_00050.
3-Carboxy-1-hydroxypropyl-ThPP + Enzyme N6-(lipoyl)lysine <=> [Dihydrolipoyllysine-residue succinyltransferase] S-succinyldihydrolipoyllysine + Thiamin diphosphate (R03316, EC 1.2.4.2). Catalysed by multifunctional 2-oxoglutarate metabolism enzyme: Q8Z05_00050.
Links Thiamin diphosphate + 3-Methyl-2-oxobutanoic acid and 2-Methyl-1-hydroxypropyl-ThPP. 3-Methyl-2-oxobutanoic acid + Thiamin diphosphate <=> 2-Methyl-1-hydroxypropyl-ThPP + CO2 (R07599, EC 1.2.4.4). Catalysed by 2-oxoisovalerate dehydrogenase E1 component subunit alpha: pdhA (Q8Z05_02905), pdhA (Q8Z05_14675), pdhA (Q8Z05_07275), Q8Z05_20985; 2-oxoisovalerate dehydrogenase E1 component subunit beta: Q8Z05_02900, Q8Z05_14680, Q8Z05_07270, Q8Z05_20990.
Links 2-Methyl-1-hydroxypropyl-ThPP + Enzyme N6-(lipoyl)lysine and Thiamin diphosphate + [Dihydrolipoyllysine-residue (2-methylpropanoyl)transferase] S-(2-methylpropanoyl)dihydrolipoyllysine. 2-Methyl-1-hydroxypropyl-ThPP + Enzyme N6-(lipoyl)lysine <=> [Dihydrolipoyllysine-residue (2-methylpropanoyl)transferase] S-(2-methylpropanoyl)dihydrolipoyllysine + Thiamin diphosphate (R07600, EC 1.2.4.4). Catalysed by 2-oxoisovalerate dehydrogenase E1 component subunit alpha: pdhA, Q8Z05_20985; 2-oxoisovalerate dehydrogenase E1 component subunit beta: Q8Z05_02900, Q8Z05_14680, Q8Z05_07270, Q8Z05_20990.
Links Thiamin diphosphate + 4-Methyl-2-oxopentanoate and 3-Methyl-1-hydroxybutyl-ThPP. 4-Methyl-2-oxopentanoate + Thiamin diphosphate <=> 3-Methyl-1-hydroxybutyl-ThPP + CO2 (R07601, EC 1.2.4.4). Catalysed by 2-oxoisovalerate dehydrogenase E1 component subunit alpha: pdhA, Q8Z05_20985; 2-oxoisovalerate dehydrogenase E1 component subunit beta: Q8Z05_02900, Q8Z05_14680, Q8Z05_07270, Q8Z05_20990.
Links 3-Methyl-1-hydroxybutyl-ThPP + Enzyme N6-(lipoyl)lysine and Thiamin diphosphate + [Dihydrolipoyllysine-residue (2-methylpropanoyl)transferase] S-(3-methylbutanoyl)dihydrolipoyllysine. 3-Methyl-1-hydroxybutyl-ThPP + Enzyme N6-(lipoyl)lysine <=> [Dihydrolipoyllysine-residue (2-methylpropanoyl)transferase] S-(3-methylbutanoyl)dihydrolipoyllysine + Thiamin diphosphate (R07602, EC 1.2.4.4). Catalysed by 2-oxoisovalerate dehydrogenase E1 component subunit alpha: pdhA, Q8Z05_20985; 2-oxoisovalerate dehydrogenase E1 component subunit beta: Q8Z05_02900, Q8Z05_14680, Q8Z05_07270, Q8Z05_20990.
Links Thiamin diphosphate + (S)-3-Methyl-2-oxopentanoic acid and 2-Methyl-1-hydroxybutyl-ThPP. (S)-3-Methyl-2-oxopentanoic acid + Thiamin diphosphate <=> 2-Methyl-1-hydroxybutyl-ThPP + CO2 (R07603, EC 1.2.4.4). Catalysed by 2-oxoisovalerate dehydrogenase E1 component subunit alpha: pdhA, Q8Z05_20985; 2-oxoisovalerate dehydrogenase E1 component subunit beta: Q8Z05_02900, Q8Z05_14680, Q8Z05_07270, Q8Z05_20990.
Links 2-Methyl-1-hydroxybutyl-ThPP + Enzyme N6-(lipoyl)lysine and Thiamin diphosphate + [Dihydrolipoyllysine-residue (2-methylpropanoyl)transferase] S-(2-methylbutanoyl)dihydrolipoyllysine. 2-Methyl-1-hydroxybutyl-ThPP + Enzyme N6-(lipoyl)lysine <=> [Dihydrolipoyllysine-residue (2-methylpropanoyl)transferase] S-(2-methylbutanoyl)dihydrolipoyllysine + Thiamin diphosphate (R07604, EC 1.2.4.4). Catalysed by 2-oxoisovalerate dehydrogenase E1 component subunit alpha: pdhA, Q8Z05_20985; 2-oxoisovalerate dehydrogenase E1 component subunit beta: Q8Z05_02900, Q8Z05_14680, Q8Z05_07270, Q8Z05_20990.
[Dihydrolipoyllysine-residue succinyltransferase] S-succinyldihydrolipoyllysine => Succinyl-CoA + Enzyme N6-(dihydrolipoyl)lysine. Succinyl-CoA + Enzyme N6-(dihydrolipoyl)lysine <=> CoA + [Dihydrolipoyllysine-residue succinyltransferase] S-succinyldihydrolipoyllysine (R02570, EC 2.3.1.61). Catalysed by multifunctional 2-oxoglutarate metabolism enzyme: Q8Z05_00050.
(R)-Lipoate => Lipoyl-AMP. ATP + (R)-Lipoate <=> Diphosphate + Lipoyl-AMP (R07770, EC 6.3.1.20). Catalysed by lipoate---protein ligase: Q8Z05_18590.
Octanoic acid => [Lipoyl-carrier protein E2]-N6-octanoyl-L-lysine. ATP + Octanoic acid + Lipoyl-carrier protein E2 <=> [Lipoyl-carrier protein E2]-N6-octanoyl-L-lysine + AMP + Diphosphate (R12429, EC 6.3.1.20). Catalysed by lipoate---protein ligase: Q8Z05_18590.
(R)-Lipoate => Lipoylprotein. ATP + (R)-Lipoate + Glycine cleavage system H <=> Lipoylprotein + AMP + Diphosphate (R12433, EC 6.3.1.20). Catalysed by lipoate---protein ligase: Q8Z05_18590.
Dihydrolipoate => Dihydrolipoyl-AMP. ATP + Dihydrolipoate <=> Dihydrolipoyl-AMP + Diphosphate (R12434). Catalysed by lipoate---protein ligase: Q8Z05_18590.
(R)-Lipoate => Enzyme N6-(lipoyl)lysine. ATP + (R)-Lipoate + Lipoyl-carrier protein E2 <=> Enzyme N6-(lipoyl)lysine + AMP + Diphosphate (R12449, EC 6.3.1.20). Catalysed by lipoate---protein ligase: Q8Z05_18590.

Modules complete in this genome:
Glycine cleavage system (M00621)
Pyruvate oxidation, pyruvate => acetyl-CoA (M00307)
Lipoic acid biosynthesis, plants and bacteria, octanoyl-ACP => dihydrolipoyl-E2/H (M00881)
